A KEGG organism pathway
Organism: Rhopalosiphum maidis (corn leaf aphid) (Eukaryotes > Animals > Insects > other Insecta)
Derived from the reference map by orthology, which does not show that the pathway is active here.

Reaction sequence 1:
Step 1: GTP => Formamidopyrimidine nucleoside triphosphate. GTP + H2O <=> Formamidopyrimidine nucleoside triphosphate (R00428, EC 3.5.4.16). Catalysed by GTP cyclohydrolase IA: Pu (113557119).
Step 2: Formamidopyrimidine nucleoside triphosphate => 2,5-Diaminopyrimidine nucleoside triphosphate. Formamidopyrimidine nucleoside triphosphate + H2O <=> 2,5-Diaminopyrimidine nucleoside triphosphate + Formate (R05046, EC 3.5.4.16). Catalysed by GTP cyclohydrolase IA: Pu.
Step 3: 2,5-Diaminopyrimidine nucleoside triphosphate <=> 2,5-Diamino-6-(5'-triphosphoryl-3',4'-trihydroxy-2'-oxopentyl)-amino-4-oxopyrimidine (R05048, EC 3.5.4.16). Catalysed by GTP cyclohydrolase IA: Pu.
Step 4: 2,5-Diamino-6-(5'-triphosphoryl-3',4'-trihydroxy-2'-oxopentyl)-amino-4-oxopyrimidine => 7,8-Dihydroneopterin 3'-triphosphate. 7,8-Dihydroneopterin 3'-triphosphate + H2O <=> 2,5-Diamino-6-(5'-triphosphoryl-3',4'-trihydroxy-2'-oxopentyl)-amino-4-oxopyrimidine (R04639, EC 3.5.4.16). Catalysed by GTP cyclohydrolase IA: Pu.
Step 5: 7,8-Dihydroneopterin 3'-triphosphate => 6-Pyruvoyltetrahydropterin. 7,8-Dihydroneopterin 3'-triphosphate <=> 6-Pyruvoyltetrahydropterin + Triphosphate (R04286, EC 4.2.3.12). Catalysed by 6-pyruvoyltetrahydropterin/6-carboxytetrahydropterin synthase: purple (113553923).
Step 6: 6-Pyruvoyltetrahydropterin => Tetrahydrobiopterin. Tetrahydrobiopterin + 2 NADP+ <=> 6-Pyruvoyltetrahydropterin + 2 NADPH + 2 H+ (R08208, EC 1.1.1.153). Catalysed by sepiapterin reductase: 113548572, 113561213.

Reaction sequence 2:
Step 1: GTP => (8S)-3',8-Cyclo-7,8-dihydroguanosine 5'-triphosphate. GTP + S-Adenosyl-L-methionine + Reduced acceptor <=> (8S)-3',8-Cyclo-7,8-dihydroguanosine 5'-triphosphate + 5'-Deoxyadenosine + L-Methionine + Acceptor (R09394, EC 4.1.99.22). Catalysed by GTP 3',8-cyclase / cyclic pyranopterin monophosphate synthase: Mocs1 (113556735).
Step 2: (8S)-3',8-Cyclo-7,8-dihydroguanosine 5'-triphosphate => Precursor Z. (8S)-3',8-Cyclo-7,8-dihydroguanosine 5'-triphosphate + H2O <=> Precursor Z + Diphosphate (R11372, EC 4.6.1.17). Catalysed by GTP 3',8-cyclase / cyclic pyranopterin monophosphate synthase: Mocs1.
Step 3: Precursor Z => Molybdopterin. Precursor Z + 2 Thiocarboxy-[sulfur-carrier protein] <=> Molybdopterin + 2 Sulfur-carrier protein (R09395, EC 2.8.1.12). Catalysed by molybdopterin synthase catalytic subunit: 113559106.
Step 4: Molybdopterin => Adenylated molybdopterin. ATP + Molybdopterin <=> Diphosphate + Adenylated molybdopterin (R09726, EC 2.7.7.75). Catalysed by gephyrin: cin (113556804).
Step 5: Adenylated molybdopterin => Molybdoenzyme molybdenum cofactor. Adenylated molybdopterin + Molybdate <=> Molybdoenzyme molybdenum cofactor + AMP + H2O (R09735, EC 2.10.1.1). Catalysed by gephyrin: cin.

Reaction sequence 3 (genes listed for only part of it):
Step 1: GTP => Formamidopyrimidine nucleoside triphosphate. Reaction R00428 (Pu), as in step 1 of reaction sequence 1.
Step 2: Formamidopyrimidine nucleoside triphosphate => 2,5-Diaminopyrimidine nucleoside triphosphate. Reaction R05046 (Pu), as in step 2 of reaction sequence 1.
Step 3: 2,5-Diaminopyrimidine nucleoside triphosphate => 2,5-Diamino-6-(5'-triphosphoryl-3',4'-trihydroxy-2'-oxopentyl)-amino-4-oxopyrimidine. Reaction R05048 (Pu), as in step 3 of reaction sequence 1.
Step 4: 2,5-Diamino-6-(5'-triphosphoryl-3',4'-trihydroxy-2'-oxopentyl)-amino-4-oxopyrimidine => 7,8-Dihydroneopterin 3'-triphosphate. Reaction R04639 (Pu), as in step 4 of reaction sequence 1.
Step 5: 7,8-Dihydroneopterin 3'-triphosphate => Dihydroneopterin phosphate. Reaction R04638. No gene is listed for this step.
Step 6: Dihydroneopterin phosphate => 7,8-Dihydroneopterin. Reaction R04621. No gene is listed for this step.
  Alternative to steps 5-6: 7,8-Dihydroneopterin 3'-triphosphate => 7,8-Dihydroneopterin. 7,8-Dihydroneopterin 3'-triphosphate + 3 H2O <=> 7,8-Dihydroneopterin + 3 Orthophosphate (R04620, EC 3.1.3.1). Catalysed by alkaline phosphatase: 113547809, 113550671, 113550672, 113550673, 113550674, 113553033, 113555554.
Step 7: 7,8-Dihydroneopterin => 6-(Hydroxymethyl)-7,8-dihydropterin. Reaction R03504. No gene is listed for this step.
Step 8: 6-(Hydroxymethyl)-7,8-dihydropterin => 6-Hydroxymethyl-7,8-dihydropterin diphosphate. Reaction R03503. No gene is listed for this step.
Step 9: From the product of step 7: 6-(Hydroxymethyl)-7,8-dihydropterin => Dihydropteroate. Reaction R03066. No gene is listed for this step.
Step 10: From the product of step 8: 6-Hydroxymethyl-7,8-dihydropterin diphosphate => Dihydropteroate. Reaction R03067. No gene is listed for this step.
Step 11: Dihydropteroate => Dihydrofolate. ATP + Dihydropteroate + L-Glutamate <=> ADP + Orthophosphate + Dihydrofolate (R02237, EC 6.3.2.17). Catalysed by folylpolyglutamate synthase: Fpgs1 (113553077).
Step 12: Dihydrofolate <=> Tetrahydrofolate. Tetrahydrofolate + NAD+ <=> Dihydrofolate + NADH + H+ (R00936, EC 1.5.1.3). Catalysed by dihydrofolate reductase: Dhfr (113548930). Alternatively: Tetrahydrofolate + NADP+ <=> Dihydrofolate + NADPH + H+ (R00939, EC 1.5.1.3). Catalysed by dihydrofolate reductase: Dhfr.

Further reactions:
  7,8-Dihydroneopterin 3'-triphosphate => 6-Carboxy-5,6,7,8-tetrahydropterin. 7,8-Dihydroneopterin 3'-triphosphate + H2O <=> 6-Carboxy-5,6,7,8-tetrahydropterin + Acetaldehyde + Triphosphate (R09959, EC 4.1.2.50). Catalysed by 6-pyruvoyltetrahydropterin/6-carboxytetrahydropterin synthase: purple.
  Dihydrofolate <=> Folate. Dihydrofolate + NAD+ <=> Folate + NADH + H+ (R02235, EC 1.5.1.3). Catalysed by dihydrofolate reductase: Dhfr.
  Folate => Tetrahydrofolate. Tetrahydrofolate + 2 NAD+ <=> Folate + 2 NADH + 2 H+ (R00937, EC 1.5.1.3). Catalysed by dihydrofolate reductase: Dhfr.
  Tetrahydrofolate <=> THF-L-glutamate. ATP + Tetrahydrofolate + L-Glutamate <=> ADP + Orthophosphate + THF-L-glutamate (R00942, EC 6.3.2.17). Catalysed by folylpolyglutamate synthase: Fpgs1.
  Folate => Tetrahydrofolate. Tetrahydrofolate + 2 NADP+ <=> Folate + 2 NADPH + 2 H+ (R00940, EC 1.5.1.3). Catalysed by dihydrofolate reductase: Dhfr.
  Dihydrofolate <=> Folate. Dihydrofolate + NADP+ <=> Folate + NADPH + H+ (R02236, EC 1.5.1.3). Catalysed by dihydrofolate reductase: Dhfr.
  6-Pyruvoyltetrahydropterin => 6-Lactoyl-5,6,7,8-tetrahydropterin. 6-Lactoyl-5,6,7,8-tetrahydropterin + NADP+ <=> 6-Pyruvoyltetrahydropterin + NADPH + H+ (R04285, EC 1.1.1.184, 1.1.1.21). Catalysed by aldehyde reductase: 113550955, 113552119; carbonyl reductase 1: 113552883.
  6-Lactoyl-5,6,7,8-tetrahydropterin => Tetrahydrobiopterin. Tetrahydrobiopterin + NADP+ <=> 6-Lactoyl-5,6,7,8-tetrahydropterin + NADPH + H+ (R01813, EC 1.1.1.153). Catalysed by sepiapterin reductase: 113548572, 113561213.
  Tetrahydrobiopterin => 4a-Hydroxytetrahydrobiopterin. L-Phenylalanine + Tetrahydrobiopterin + Oxygen <=> L-Tyrosine + 4a-Hydroxytetrahydrobiopterin (R07211, EC 1.14.16.1). Catalysed by phenylalanine-4-hydroxylase: 113555257.
  4a-Hydroxytetrahydrobiopterin => Dihydrobiopterin. 4a-Hydroxytetrahydrobiopterin <=> Dihydrobiopterin + H2O (R04734, EC 4.2.1.96). Catalysed by 4a-hydroxytetrahydrobiopterin dehydratase: Pcd (113557386).
  Dihydrobiopterin <=> Tetrahydrobiopterin. Dihydrobiopterin + NADH + H+ <=> Tetrahydrobiopterin + NAD+ (R01793, EC 1.5.1.34). Catalysed by dihydropteridine reductase: Dhpr (113561066).
  Tetrahydrobiopterin => 4a-Hydroxytetrahydrobiopterin. L-Tyrosine + Tetrahydrobiopterin + Oxygen <=> 3,4-Dihydroxy-L-phenylalanine + 4a-Hydroxytetrahydrobiopterin (R07212, EC 1.14.16.2). Catalysed by tyrosine 3-monooxygenase: ple (113554456).
  Tetrahydrobiopterin => 4a-Hydroxytetrahydrobiopterin. L-Tryptophan + Tetrahydrobiopterin + Oxygen <=> 5-Hydroxy-L-tryptophan + 4a-Hydroxytetrahydrobiopterin (R07213, EC 1.14.16.4). Catalysed by tryptophan 5-monooxygenase: Trhn (113549417).
  Dihydrobiopterin <=> Tetrahydrobiopterin. Dihydrobiopterin + NADPH + H+ <=> Tetrahydrobiopterin + NADP+ (R01794, EC 1.5.1.34). Catalysed by dihydropteridine reductase: Dhpr.
  7,8-Dihydrobiopterin => Tetrahydrobiopterin. Tetrahydrobiopterin + NADP+ <=> 7,8-Dihydrobiopterin + NADPH + H+ (R11765, EC 1.5.1.3). Catalysed by dihydrofolate reductase: Dhfr.
  Sepiapterin => 7,8-Dihydrobiopterin. 7,8-Dihydrobiopterin + NADP+ <=> Sepiapterin + NADPH + H+ (R02975, EC 1.1.1.153, 1.1.1.184). Catalysed by sepiapterin reductase: 113548572, 113561213; carbonyl reductase 1: 113552883.
  6-Pyruvoyltetrahydropterin => 6-(1'-Hydroxy-2'-oxopropyl)-tetrahydropterin. 6-(1'-Hydroxy-2'-oxopropyl)-tetrahydropterin + NADP+ <=> 6-Pyruvoyltetrahydropterin + NADPH + H+ (R11763, EC 1.1.1.153). Catalysed by sepiapterin reductase: 113548572, 113561213.
  6-(1'-Hydroxy-2'-oxopropyl)-tetrahydropterin => Tetrahydrobiopterin. Tetrahydrobiopterin + NADP+ <=> 6-(1'-Hydroxy-2'-oxopropyl)-tetrahydropterin + NADPH + H+ (R11764, EC 1.1.1.21). Catalysed by aldehyde reductase: 113550955, 113552119.
  Molybdoenzyme molybdenum cofactor => Thio-molybdenum cofactor. Molybdoenzyme molybdenum cofactor + L-Cysteine + Reduced acceptor + H+ <=> Thio-molybdenum cofactor + L-Alanine + H2O + Acceptor (R11583, EC 2.8.1.9). Catalysed by molybdenum cofactor sulfurtransferase: mal (113559166).
  THF-polyglutamate <=> THF-polyglutamate. ATP + THF-polyglutamate(n) + L-Glutamate <=> ADP + Orthophosphate + THF-polyglutamate(n+1) (R04241, EC 6.3.2.17). Catalysed by folylpolyglutamate synthase: Fpgs1.
  THF-polyglutamate => Tetrahydrofolate. THF-polyglutamate + (n-1) H2O <=> Tetrahydrofolate + (n-1) L-Glutamate (R04242, EC 3.4.19.9). Catalysed by gamma-glutamyl hydrolase: 113555681, 114253640, 114253641.

Compounds on the reference map, across all species:
GTP; Tetrahydrofolate; 5-Phospho-alpha-D-ribose 1-diphosphate; 4-Hydroxybenzoate; Chorismate; Glycolaldehyde; Dihydrobiopterin; Tetrahydrobiopterin; Dihydrofolate; Folate; 4-Aminobenzoate; Sepiapterin; Dihydropteroate; 5,6,7,8-Tetrahydromethanopterin; 6-(Hydroxymethyl)-7,8-dihydropterin; 2,5-Diamino-6-(5-phospho-D-ribosylamino)pyrimidin-4(3H)-one; Pyrimidodiazepine; 7,8-Dihydrobiopterin; THF-polyglutamate; 6-Pyruvoyltetrahydropterin; 6-Lactoyl-5,6,7,8-tetrahydropterin; 6-Hydroxymethyl-7,8-dihydropterin diphosphate; 7,8-Dihydroneopterin; 7,8-Dihydroneopterin 3'-triphosphate; Formamidopyrimidine nucleoside triphosphate; 2,5-Diaminopyrimidine nucleoside triphosphate; Molybdopterin; Dihydroneopterin phosphate; Neopterin; 7,8-Dihydromethanopterin; 2,5-Diamino-6-(5'-triphosphoryl-3',4'-trihydroxy-2'-oxopentyl)-amino-4-oxopyrimidine; Biopterin; THF-L-glutamate; 4-Amino-4-deoxychorismate; 4a-Hydroxytetrahydrobiopterin; 7-Cyano-7-carbaguanine; 7-Aminomethyl-7-carbaguanine; Molybdoenzyme molybdenum cofactor; Precursor Z; Tetrahydrosarcinapterin; Adenylated molybdopterin; Guanylyl molybdenum cofactor; 6-Carboxy-5,6,7,8-tetrahydropterin; 7-Carboxy-7-carbaguanine; L-threo-Tetrahydrobiopterin; 4-(beta-D-Ribofuranosyl)aniline 5'-phosphate; N-[(7,8-Dihydropterin-6-yl)methyl]-4-(beta-D-ribofuranosyl)aniline 5'-phosphate; 7,8-Dihydroneopterin 2'-phosphate; 7,8-Dihydroneopterin 2',3'-cyclic phosphate; 5,6,7,8-Tetrahydromonapterin; 7,8-Dihydromonapterin; 7,8-Dihydroxanthopterin; 7,8-Dihydromonapterin 3'-triphosphate; 4-(beta-D-Ribofuranosyl)phenol 5'-phosphate; (8S)-3',8-Cyclo-7,8-dihydroguanosine 5'-triphosphate; Cytidylyl molybdenum cofactor; Thio-molybdenum cofactor; 6-(1'-Hydroxy-2'-oxopropyl)-tetrahydropterin

This pathway is Folate biosynthesis - Rhopalosiphum maidis (corn leaf aphid).
KEGG pathway rmd00790
Class: Metabolism > Metabolism of cofactors and vitamins

Modules complete in this genome:
  Tetrahydrobiopterin biosynthesis, GTP => BH4 (M00842)
  Molybdenum cofactor biosynthesis, GTP => molybdenum cofactor (M00880)

Related pathways:
  Purine metabolism; Phenylalanine, tyrosine and tryptophan biosynthesis; One carbon pool by folate
